Organism: Dioscorea dumetorum
Source: MapMan bin assignment (PLAZA 5.0)

Subgroup 1 (1):
DDU613G0428

Subgroup 2 (8):
DDU271G0016, DDU274G0110, DDU389G0076, DDU409G0038, DDU502G0001, DDU526G0065, DDU693G0627, DDU739G0440

Subgroup 3 (7):
DDU043G0001, DDU556G0395, DDU556G0871, DDU256G0794, DDU789G0012, DDU789G0008, DDU524G0271

Subgroup 4 (21):
DDU047G0012 DDU064G0005 DDU115G0058 DDU243G0008 DDU256G0285 DDU256G0487 DDU256G0733 DDU272G0112 DDU272G0571 DDU314G0483 DDU479G0237 DDU503G0009 DDU506G0024 DDU521G0429 DDU541G0002 DDU544G0061 DDU613G0810 DDU693G0572 DDU833G0002 DDU879G0247 DDU898G0018

Subgroup 5 (3):
DDU364G0001 DDU370G0003 DDU689G0361

Subgroup 6 (5):
DDU775G0080 DDU525G0001 DDU473G0231 DDU911G0046 DDU430G0109

Subgroup 7 (9):
DDU550G0555 DDU610G0003 DDU059G0418 DDU697G0001 DDU256G0183 DDU174G0024 DDU879G0430 DDU256G0412 DDU739G0408

Subgroup 8 (1):
DDU421G0104

Subgroup 9 (18):
DDU019G0007 DDU252G0002 DDU097G0007 DDU002G0111 DDU440G0128 DDU693G0066 DDU102G0043 DDU053G0007 DDU765G0020 DDU613G0659 DDU613G0147 DDU556G0407 DDU512G0149 DDU637G0048 DDU285G0005 DDU252G0029 DDU823G0011 DDU500G0373

Subgroup 10 (2):
DDU613G0066, DDU801G0410

Subgroup 11 (7):
DDU815G0032 DDU689G0417 DDU584G0012 DDU088G0070 DDU256G0006 DDU901G0005 DDU743G0090

MapMan bin: Cytoskeleton organisation > microtubular network > Kinesin microtubule-based motor protein activities
Identifier: 20.1.3
Parent bin: Cytoskeleton organisation > microtubular network
Child terms with annotated genes: Cytoskeleton organisation > microtubular network > Kinesin microtubule-based motor protein activities > motor protein (Kinesin-1) (1); Cytoskeleton organisation > microtubular network > Kinesin microtubule-based motor protein activities > motor protein (Kinesin-12) (8); Cytoskeleton organisation > microtubular network > Kinesin microtubule-based motor protein activities > motor protein (Kinesin-13) (7); Cytoskeleton organisation > microtubular network > Kinesin microtubule-based motor protein activities > motor protein (Kinesin-14) (21); Cytoskeleton organisation > microtubular network > Kinesin microtubule-based motor protein activities > motor protein (Kinesin-U) (3); Cytoskeleton organisation > microtubular network > Kinesin microtubule-based motor protein activities > motor protein (Kinesin-4) (5); Cytoskeleton organisation > microtubular network > Kinesin microtubule-based motor protein activities > motor protein (Kinesin-5) (9); Cytoskeleton organisation > microtubular network > Kinesin microtubule-based motor protein activities > motor protein (Kinesin-6) (1); Cytoskeleton organisation > microtubular network > Kinesin microtubule-based motor protein activities > motor protein (Kinesin-7) (18); Cytoskeleton organisation > microtubular network > Kinesin microtubule-based motor protein activities > motor protein (Kinesin-8) (2); Cytoskeleton organisation > microtubular network > Kinesin microtubule-based motor protein activities > motor protein (Kinesin-10) (7)
